# Secondary metabolism

Organism: Triticum dicoccoides
Source: MapMan bin assignment (PLAZA 5.0)

Secondary metabolism > terpenoids (168):
LOC119266567, LOC119267126, LOC119268701, LOC119269297, LOC119270507, LOC119270674, LOC119277091, LOC119277296, LOC119278964, LOC119282643, LOC119284513, LOC119285138, LOC119288430, LOC119290044, LOC119290971, LOC119291676, LOC119293087, LOC119294962, LOC119298720, LOC119298740, LOC119298823, LOC119302075, LOC119303569, LOC119304966, LOC119306941,
LOC119307081, LOC119307083, LOC119308827, LOC119309763, LOC119312228, LOC119312351, LOC119312872, LOC119315173, LOC119315591, LOC119316352, LOC119317038, LOC119317388, LOC119317635, LOC119319235, LOC119320070, LOC119320773, LOC119322746, LOC119323019, LOC119323845, LOC119325045, LOC119325416, LOC119325939, LOC119326006, LOC119328916, LOC119331262,
LOC119332759, LOC119336604, LOC119337418, LOC119340556, LOC119343267, LOC119349281, LOC119352597, LOC119352838, LOC119353619, LOC119354938, LOC119356231, LOC119357147, LOC119360217, LOC119361564, LOC119361662, LOC119361866, LOC119361955, LOC119362785, LOC119363401, LOC119363591, LOC119364074, LOC119365989, LOC119366430, LOC119367417, TRIDC1AG009920,
TRIDC1AG031230, TRIDC1AG038690, TRIDC1AG053720, TRIDC1AG056460, TRIDC1BG001990, TRIDC1BG031200, TRIDC1BG036640, TRIDC1BG043970, TRIDC1BG063770, TRIDC1BG064950, TRIDC2AG000100, TRIDC2AG016960, TRIDC2AG024000, TRIDC2AG028390, TRIDC2AG032610, TRIDC2AG046080, TRIDC2AG057330, TRIDC2AG070570, TRIDC2AG081400, TRIDC2BG000010, TRIDC2BG002400, TRIDC2BG004270, TRIDC2BG005760, TRIDC2BG029210, TRIDC2BG049050,
TRIDC2BG058960, TRIDC2BG060200, TRIDC2BG065060, TRIDC2BG072640, TRIDC3AG000630, TRIDC3AG004970, TRIDC3AG031130, TRIDC3AG038710, TRIDC3AG057520, TRIDC3AG060150, TRIDC3BG001030, TRIDC3BG005470, TRIDC3BG014190, TRIDC3BG042890, TRIDC3BG064520, TRIDC3BG067980, TRIDC3BG068000, TRIDC4AG000270, TRIDC4AG000670, TRIDC4AG009260, TRIDC4AG039430, TRIDC4AG064240, TRIDC4AG070700, TRIDC4BG041600, TRIDC4BG051350,
TRIDC4BG053640, TRIDC4BG058710, TRIDC4BG059100, TRIDC5AG000280, TRIDC5AG002900, TRIDC5AG004930, TRIDC5AG027830, TRIDC5AG052060, TRIDC5AG065150, TRIDC5AG070320, TRIDC5AG074180, TRIDC5BG000880, TRIDC5BG002470, TRIDC5BG005530, TRIDC5BG029210, TRIDC5BG031290, TRIDC5BG056420, TRIDC6AG005290, TRIDC6AG013010, TRIDC6AG014390, TRIDC6AG014490, TRIDC6AG024580, TRIDC6AG039810, TRIDC6AG058020, TRIDC6BG007630,
TRIDC6BG012300, TRIDC6BG012330, TRIDC6BG012360, TRIDC6BG012450, TRIDC6BG015270, TRIDC6BG030060, TRIDC6BG032620, TRIDC6BG046660, TRIDC6BG069140, TRIDC7AG000260, TRIDC7AG000590, TRIDC7AG011620, TRIDC7AG030050, TRIDC7AG031960, TRIDC7AG069930, TRIDC7AG077320, TRIDC7BG064420, TRIDC7BG073780

Secondary metabolism > phenolics (131):
LOC119267500 LOC119366176 LOC119300945 LOC119363245 LOC119291535 LOC119287585 LOC119366543 LOC119293074 LOC119331573 LOC119362110 TRIDC2AG055000 LOC119355979 LOC119294168 TRIDC4BG038710 LOC119282563 LOC119270978 TRIDC1BG005610 TRIDC6AG035450 TRIDC1BG004260 TRIDC5AG067950 TRIDC7BG071660 LOC119287720 LOC119317512 LOC119361861 TRIDC5AG075700
TRIDC3BG053270 TRIDC6BG042200 TRIDC1BG068360 LOC119318539 LOC119321240 LOC119270798 TRIDC2AG066420 TRIDC6BG020790 LOC119316929 LOC119300036 LOC119322895 LOC119308464 LOC119354057 TRIDC7BG008670 TRIDC2BG057740 TRIDC5BG070680 LOC119314263 LOC119295190 LOC119268077 TRIDC1BG017890 LOC119362773 LOC119279017 TRIDC2AG055010 TRIDC1BG002950 LOC119314443
LOC119316920 TRIDC2BG057770 LOC119332370 LOC119365932 LOC119269412 LOC119312374 LOC119324652 LOC119333672 TRIDC2AG002670 TRIDC2AG069640 LOC119292043 TRIDC2BG088640 TRIDC2BG077760 TRIDC3AG046950 TRIDC6AG004980 TRIDC2AG018220 LOC119316312 LOC119340807 LOC119336722 LOC119312504 LOC119320474 TRIDC2BG023780 LOC119317588 LOC119368390 LOC119355848
TRIDC4AG011720 LOC119286575 TRIDC6AG005000 LOC119360175 LOC119312653 LOC119295189 LOC119349729 LOC119349646 TRIDC3AG038040 LOC119317608 LOC119295285 TRIDC6BG032230 LOC119366541 LOC119317181 LOC119277409 LOC119300456 LOC119278582 TRIDC7BG042110 LOC119325433 LOC119332204 LOC119352829 TRIDC2AG025300 TRIDC3AG001190 LOC119368967 LOC119361794
TRIDC3AG042950 TRIDC1AG000120 LOC119324987 LOC119277004 LOC119360139 FLS1 LOC119284632 LOC119279096 TRIDC6AG001340 LOC119280476 LOC119364992 LOC119356826 LOC119356930 LOC119286576 TRIDC3BG042790 LOC119338089 TRIDC2BG029780 TRIDC7AG019090 TRIDC6BG007210 TRIDC6AG049560 TRIDC2AG002660 LOC119292174 LOC119322175 LOC119317577 TRIDC2BG057760
TRIDC2AG066350 TRIDC1BG004270 TRIDC1AG017010 TRIDC7AG051730 LOC119335327 TRIDC1BG074020

Secondary metabolism > betaines (5):
TRIDC7AG059040, TRIDC7BG051890, LOC119323872, TRIDC6AG055360, TRIDC2BG050390

Identifier: 9
Child terms with annotated genes: Secondary metabolism > terpenoids (168); Secondary metabolism > phenolics (131); Secondary metabolism > betaines (5)
